A KEGG organism pathway
Organism: Caretta caretta (Loggerhead turtle) (Eukaryotes > Animals > Reptiles > Testudines)
The steps and any description are KEGG's general ones. This genome's genes are matched to them by orthology.

Genes:
* SKP1 (125641621): S-phase kinase-associated protein 1 [K03094]
* CSNK2B (125621276): casein kinase II subunit beta isoform X1 [K03115]
* MAX (125639151): protein max isoform X1 [K04453]
* EP300 (125629580): histone acetyltransferase p300 isoform X1 [K04498; EC 2.3.1.48]
* CREBBP (125644386): CREB-binding protein isoform X1 [K04498; EC 2.3.1.48]
* TFDP1 (125639293): transcription factor Dp-1 isoform X1 [K04683]
* HDAC1 (125624685): histone deacetylase 1 [K06067; EC 3.5.1.98]
* HDAC2 (125634259): histone deacetylase 2 isoform X1 [K06067; EC 3.5.1.98]
* UBE2D3 (125635232): ubiquitin-conjugating enzyme E2 D3 isoform X1 [K06689; EC 2.3.2.23]
* UBE2D1 (125639817): ubiquitin-conjugating enzyme E2 D1 isoform X1 [K06689; EC 2.3.2.23]
* UBE2D2 (125641397): ubiquitin-conjugating enzyme E2 D2 isoform X1 [K06689; EC 2.3.2.23]
* BAP1 (125639883): ubiquitin carboxyl-terminal hydrolase BAP1 [K08588; EC 3.4.19.12]
* YY1 (125638633): transcriptional repressor protein YY1 isoform X1 [K09201]
* E2F6 (125634575): transcription factor E2F6 isoform X1 [K09390]
* FOXK2 (125620967): LOW QUALITY PROTEIN: forkhead box protein K2 [K09404]
* 125620976: uncharacterized protein LOC125620976 isoform X1 [K09404]
* FOXK1 (125644294): forkhead box protein K1 isoform X1 [K09404]
* OGT (125642947): UDP-N-acetylglucosamine--peptide N-acetylglucosaminyltransferase 110 kDa subunit isoform X1 [K09667; EC 2.4.1.255]
* KDM2B (125622716): lysine-specific demethylase 2B isoform X1 [K10276; EC 1.14.11.27]
* KDM2A (125637663): lysine-specific demethylase 2A isoform X1 [K10276; EC 1.14.11.27]
* RING1 (125621218): E3 ubiquitin-protein ligase RING1 [K10695; EC 2.3.2.27]
* RNF2 (125641125): E3 ubiquitin-protein ligase RING2 [K10695; EC 2.3.2.27]
* RBBP4 (125624682): histone-binding protein RBBP4 isoform X1 [K10752]
* CBX2 (125621332): chromobox protein homolog 2 [K11451]
* CBX4 (125621708): E3 SUMO-protein ligase CBX4 [K11452; EC 2.3.2.-]
* CBX6 (125629050): chromobox protein homolog 6 isoform X1 [K11453]
* CBX7 (125629078): chromobox protein homolog 7 isoform X1 [K11454]
* CBX8 (125621711): chromobox protein homolog 8 [K11455]
* PHC1 (125623305): polyhomeotic-like protein 1 isoform X1 [K11456]
* PHC2 (125624440): polyhomeotic-like protein 2 isoform X1 [K11457]
* PHC3 (125642417): polyhomeotic-like protein 3 isoform X1 [K11458]
* BMI1 (125631360): polycomb complex protein BMI-1 isoform X1 [K11459]
* PCGF2 (125626787): polycomb group RING finger protein 2 isoform X1 [K11460]
* SCMH1 (125624860): polycomb protein SCMH1 isoform X1 [K11461]
* EED (125632848): polycomb protein EED isoform X1 [K11462]
* SUZ12 (125621878): polycomb protein SUZ12 isoform X1 [K11463]
* SCML2 (125641763): sex comb on midleg-like protein 2 isoform X1 [K11465]
* PHF1 (125621244): PHD finger protein 1 [K11467]
* YAF2 (125630303): YY1-associated factor 2 [K11468]
* RYBP (125639984): RING1 and YY1-binding protein isoform X1 [K11469]
* PCGF6 (125640358): LOW QUALITY PROTEIN: polycomb group RING finger protein 6 [K11470]
* ASXL1 (125621976): polycomb group protein ASXL1 isoform X1 [K11471]
* ASXL3 (125632416): putative Polycomb group protein ASXL3 isoform X1 [K11471]
* ASXL2 (125634804): putative Polycomb group protein ASXL2 isoform X1 [K11471]
* JARID2 (125632158): protein Jumonji [K11478]
* 125622467: aurora kinase C-like [K11479; EC 2.7.11.1]
* 125628640: aurora kinase C-like isoform X1 [K11479; EC 2.7.11.1]
* MTF2 (125641244): metal-response element-binding transcription factor 2 isoform X1 [K11485]
* PHF19 (125623576): PHD finger protein 19 isoform X1 [K11486]
* PCGF1 (125635202): polycomb group RING finger protein 1 isoform X1 [K11487]
* PCGF3 (125636617): polycomb group RING finger protein 3 isoform X1 [K11488]
* PCGF5 (125639474): polycomb group RING finger protein 5 isoform X1 [K11489]
* CBX3 (125631554): chromobox protein homolog 3 isoform X1 [K11586]
* RBBP7 (125641624): histone-binding protein RBBP7 [K11659]
* DCAF7 (125626751): DDB1- and CUL4-associated factor 7 [K11805]
* USP7 (125643427): ubiquitin carboxyl-terminal hydrolase 7 isoform X1 [K11838; EC 3.4.19.12]
* USP45 (125634342): ubiquitin carboxyl-terminal hydrolase 45 [K11844; EC 3.4.19.12]
* TEX10 (125631931): pre-rRNA-processing protein IPI1 [K14827]
* WDR5 (125623516): WD repeat-containing protein 5 [K14963]
* HCFC1 (125628373): LOW QUALITY PROTEIN: host cell factor 1 [K14966]
* EZH1 (125626681): histone-lysine N-methyltransferase EZH1 [K17451; EC 2.1.1.356]
* AEBP2 (125625457): LOW QUALITY PROTEIN: zinc finger protein AEBP2 [K17452]
* AUTS2 (125623853): autism susceptibility gene 2 protein isoform X1 [K23214]
* BCOR (125642679): BCL-6 corepressor isoform X1 [K23215]
* MBD5 (125644787): methyl-CpG-binding domain protein 5 isoform X1 [K23219]
* MGA (125638940): MAX gene-associated protein isoform X1 [K23399]
* BCORL1 (125642596): BCL-6 corepressor-like protein 1 [K26199]
* FBRS (125638531): LOW QUALITY PROTEIN: probable fibrosin-1 [K26253]
* FBRSL1 (125622799): fibrosin-1-like protein isoform X1 [K26254]
* EPOP (125626888): elongin BC and Polycomb repressive complex 2-associated protein [K26259]
* LCOR (125639665): ligand-dependent corepressor isoform X1 [K26260]
* SFMBT2 (125630540): scm-like with four MBT domains protein 2 isoform X1 [K26269]
* SFMBT1 (125639614): scm-like with four MBT domains protein 1 isoform X1 [K26269]
* MBD6 (125627739): LOW QUALITY PROTEIN: methyl-CpG-binding domain protein 6 [K26585]

This pathway is Polycomb repressive complex - Caretta caretta (Loggerhead turtle).
KEGG pathway ccay03083
Class: Genetic Information Processing > Chromosome
